LPS core biosynthesis in Reinekea forsetii

Class: Bacterial outer membrane biogenesis. Proteins placed by automatic annotation (unreviewed entries).

Member: lipid IVA 3-deoxy-D-manno-octulosonic acid transferase (EC 2.4.99.12). Genes: REIFOR_00315 (A0A2K8KL25)
  lipid IVA (E. coli) + CMP-3-deoxy-beta-D-manno-octulosonate = alpha-Kdo-(2->6)-lipid IVA (E. coli) + CMP + H(+) [RHEA:28066]
